Lipid metabolism > fatty acid biosynthesis > citrate shuttle > cytosolic NADP-dependent malic enzyme
Zoysia japonica ssp. nagirizaki, MapMan bin assignment (PLAZA 5.0)

Identifier: 5.1.1.4
Parent bin: Lipid metabolism > fatty acid biosynthesis > citrate shuttle

Genes assigned to this bin (1):
- Zjn_sc00029.1.g04540.1.sm.mkhc
